# Valine, leucine and isoleucine biosynthesis - Legionella longbeachae
KEGG pathway llo00290
Organism: Legionella longbeachae (Prokaryotes > Bacteria > other Gammaproteobacteria > Legionella)
The steps and any description are KEGG's general ones. This genome's genes are matched to them by orthology.
Class: Metabolism > Amino acid metabolism

## Reactions
  Pyruvate => (S)-2-Acetolactate. (S)-2-Acetolactate + CO2 <=> 2 Pyruvate (R00226, EC 2.2.1.6). Catalysed by acetolactate synthase I/II/III large subunit: budB (LLO_3139).
  2-Oxobutanoate => (S)-2-Aceto-2-hydroxybutanoate. Pyruvate + 2-Oxobutanoate <=> (S)-2-Aceto-2-hydroxybutanoate + CO2 (R08648, EC 2.2.1.6). Catalysed by acetolactate synthase I/II/III large subunit: budB.
  3-Methyl-2-oxobutanoic acid => L-Valine. L-Valine + H2O + NAD+ <=> 3-Methyl-2-oxobutanoic acid + Ammonia + NADH + H+ (R01434, EC 1.4.1.9). Catalysed by leucine dehydrogenase: LLO_0604.
  (S)-3-Methyl-2-oxopentanoic acid => L-Isoleucine. L-Isoleucine + NAD+ + H2O <=> (S)-3-Methyl-2-oxopentanoic acid + Ammonia + NADH + H+ (R02196, EC 1.4.1.9). Catalysed by leucine dehydrogenase: LLO_0604.
  L-Leucine <=> 4-Methyl-2-oxopentanoate. L-Leucine + H2O + NAD+ <=> 4-Methyl-2-oxopentanoate + Ammonia + NADH + H+ (R01088, EC 1.4.1.9). Catalysed by leucine dehydrogenase: LLO_0604.
